Organism: Massilia oculi. Proteins placed by automatic annotation (unreviewed entries).

Sub-pathway: thiamine phosphate from 4-amino-2-methyl-5-diphosphomethylpyrimidine and 4-methyl-5-(2-phosphoethyl)-thiazole
Step 1 of 1: thiamine phosphate synthase (EC 2.5.1.3). Genes: thiE (DIR46_09640, A0A2S2DH45)
  4-methyl-5-(2-phosphooxyethyl)-thiazole + 4-amino-2-methyl-5-(diphosphooxymethyl)pyrimidine + H(+) = thiamine phosphate + diphosphate [RHEA:22328]
  2-(2-carboxy-4-methylthiazol-5-yl)ethyl phosphate + 4-amino-2-methyl-5-(diphosphooxymethyl)pyrimidine + 2 H(+) = thiamine phosphate + CO2 + diphosphate [RHEA:47848]
  2-[(2R,5Z)-2-carboxy-4-methylthiazol-5(2H)-ylidene]ethyl phosphate + 4-amino-2-methyl-5-(diphosphooxymethyl)pyrimidine + 2 H(+) = thiamine phosphate + CO2 + diphosphate [RHEA:47844]

Sub-pathway: thiamine diphosphate from thiamine phosphate
Step 1 of 1: thiamine-phosphate kinase (EC 2.7.4.16). Genes: thiL (DIR46_16350, A0A2S2DKD9)
  thiamine phosphate + ATP = thiamine diphosphate + ADP [RHEA:15913]

Not placed at a step:
Member: phosphomethylpyrimidine synthase (EC 4.1.99.17). Genes: thiC (DIR46_09660, A0A2S2DII2)
  5-amino-1-(5-phospho-beta-D-ribosyl)imidazole + S-adenosyl-L-methionine = 4-amino-2-methyl-5-(phosphooxymethyl)pyrimidine + CO + 5'-deoxyadenosine + formate + L-methionine + 3 H(+) [RHEA:24840]
Member: thiazole synthase (EC 2.8.1.10). Genes: thiG (DIR46_09650, A0A2S2DH75)
  [ThiS sulfur-carrier protein]-C-terminal-Gly-aminoethanethioate + 2-iminoacetate + 1-deoxy-D-xylulose 5-phosphate = [ThiS sulfur-carrier protein]-C-terminal Gly-Gly + 2-[(2R,5Z)-2-carboxy-4-methylthiazol-5(2H)-ylidene]ethyl phosphate + 2 H2O + H(+) [RHEA:26297]
Other members. Genes: DIR46_09645 (A0A2S2DH07), DIR46_17205 (A0A2S2DLM1)

Pathway: thiamine diphosphate biosynthesis (cofactor biosynthesis) in Massilia oculi.
